Organism: Bos taurus

Receptors in cell-cell communication lists:
- FLT3: listed by ConnectomeDB2025; inferred from the human pair; PMID 7505204, 15147956, 9651358

Ligand: FLT3LG